Organism: Gemmiger formicilis. Proteins placed by automatic annotation (unreviewed entries).

Member: phosphopentomutase (EC 5.4.2.7). Genes: deoB (SAMN02745178_00680, A0A1T4WK11)
  alpha-D-ribose 1-phosphate = D-ribose 5-phosphate [RHEA:18793]
  2-deoxy-alpha-D-ribose 1-phosphate = 2-deoxy-D-ribose 5-phosphate [RHEA:27658]

Pathway: 5-phospho-alpha-D-ribose 1-diphosphate biosynthesis (metabolic intermediate biosynthesis) in Gemmiger formicilis.
